# Predicted complex CAND2-MTOR-TARBP1
Organism: Homo sapiens
Complex Portal accession: CPX-15693

Components:
1. CAND2 (Cullin-associated NEDD8-dissociated protein 2, UniProt O75155)
2. MTOR (Serine/threonine-protein kinase mTOR, UniProt P42345)
3. TARBP1 (tRNA (guanosine(18)-2'-O)-methyltransferase TARBP1, UniProt Q13395)

hu.MAP: huMAP3_00606.1
Evidence: machine learning method evidence used in automatic assertion (ECO:0008004)